Gut microbiome atlas model msp_0616: Pentose and glucuronate interconversions
Organism: Prevotella buccae (metagenomic species pangenome msp_0616)
21 reactions.
The model file names no subsystems; reactions are grouped by the subsystem or pathway that their identifiers have in BiGG, VMH, KEGG or MetaCyc, so a group may be only a fragment of its pathway.

- H2O + 2 NAD + UDP-glucose => 2 NADH + 3 H+ + UDPglucuronate in the cytosol. UDPglucose:NAD+ oxidoreductase (EC 1.1.1.22), no gene assigned.
- NAD + Xylose <=> NADH + H+ + D-Xylonolactone in the cytosol. D-xylose:NAD+ 1-oxidoreductase (EC 1.1.1.175, 1.1.1.121), no gene assigned.
- NADP + Xylose <=> NADPH + H+ + D-Xylonolactone in the cytosol. D-xylose:NADP+ 1-oxidoreductase (EC 1.1.1.179), no gene assigned.
- Xylose <=> D-Lyxulose in the cytosol. D-Xylose ketol-isomerase (EC 5.3.1.5), no gene assigned.
- ATP + D-Lyxulose => ADP + D-Xylulose5-phosphate in the cytosol. ATP:D-xylulose 5-phosphotransferase (EC 2.7.1.17), no gene assigned.
- L-ribulose-5-phosphate <=> D-Xylulose5-phosphate in the cytosol. L-ribulose-5-phosphate 4-epimerase (EC 5.1.3.4), no gene assigned.
- Glucuronate <=> D-Fructuronate in the cytosol. D-Glucuronate ketol-isomerase (EC 5.3.1.12), no gene assigned.
- ATP + D-Ribulose => ADP + D-Ribulose5-phosphate in the cytosol. ATP:D-ribulose 5-phosphotransferase (EC 2.7.1.16, 2.7.1.47), no gene assigned.
- D-Altronate => H2O + 2-keto-3-deoxygluconate in the cytosol. D-Altronate hydro-lyase (EC 4.2.1.7), no gene assigned.
- L-Arabinose <=> L-Ribulose in the cytosol. L-Arabinose ketol-isomerase (EC 5.3.1.4), no gene assigned.
- ATP + L-Ribulose => ADP + L-ribulose-5-phosphate in the cytosol. ATP:L-ribulose 5-phosphotransferase (EC 2.7.1.16), no gene assigned.
- NADH + H+ + D-Ribulose => NAD + Ribitol in the cytosol. Ribitol:NAD+ 2-oxidoreductase (EC 1.1.1.56), no gene assigned.
- ATP + L-Lyxulose <=> ADP + L-Xylulose 1-phosphate in the cytosol. ATP:L-rhamnulose 1-phosphotransferase (EC 2.7.1.5), no gene assigned.
- L-Xylulose 1-phosphate => Glycerone-phosphate + Glycolaldehyde in the cytosol. L-Xylulose 1-phosphate lactaldehyde-lyase (EC 4.1.2.19), no gene assigned.
- NAD + D-Altronate <=> NADH + H+ + D-Tagaturonate in the cytosol. D-Altronate:NAD+ 3-oxidoreductase (EC 1.1.1.58), no gene assigned.
- D-Galacturonate <=> D-Tagaturonate in the cytosol. D-Galacturonate ketol-isomerase (EC 5.3.1.12), no gene assigned.
- 4-(4-Deoxy-alpha-D-gluc-4-enuronosyl)-D-galacturonate => 2 5-Dehydro-4-deoxy-D-glucuronate in the cytosol. 4-(4-Deoxy-alpha-D-gluc-4-enuronosyl)-D-galacturonate lyase (EC 4.2.2.6), no gene assigned.
- 5-Dehydro-4-deoxy-D-glucuronate <=> 2,5-Diketo-3-deoxy-D-gluconate in the cytosol. 5-Dehydro-4-deoxy-D-glucuronate ketol-isomerase (EC 5.3.1.17), no gene assigned.
- NADH + H+ + 2,5-Diketo-3-deoxy-D-gluconate => NAD + 2-keto-3-deoxygluconate in the cytosol. 2-Dehydro-3-deoxy-D-gluconate:NAD+ 5-oxidoreductase (EC 1.1.1.125, 1.1.1.127), no gene assigned.
- D-Mannonate => H2O + 2-keto-3-deoxygluconate in the cytosol. D-mannonate hydro-lyase (EC 4.2.1.8), no gene assigned.
- H2O + Digalacturonate => 2 D-Galacturonate in the cytosol. rxn05122 (EC 3.2.1.67), no gene assigned.